Organism: Rattus norvegicus (translated from human by orthology)
Evidence: text mining, prediction, high-throughput screens or automatic expansion of pathway diagrams; not curated as such by hand

Text-mined or predicted regulation:
Phosphorylation at Thr58 by Ins1 [Sparser; PMID 23303355]; A0A8I6G4B8 [Sparser; PMID 23303355]
Phosphorylation at Ser71 by Stk39 [REACH; PMID 26728390]

Target: Slc12a3
Identifier: P55018
Protein name: Solute carrier family 12 member 3